Organism: Prevotella multiformis DSM 16608. Proteins placed by automatic annotation (unreviewed entries).

Sub-pathway: dimethylallyl diphosphate from (2E)-4-hydroxy-3-methylbutenyl diphosphate
Step 1 of 1: 4-hydroxy-3-methylbut-2-enyl diphosphate reductase (EC 1.17.7.4). Genes: ispH (HMPREF9141_1935, F0F8L8)
  isopentenyl diphosphate + 2 oxidized [2Fe-2S]-[ferredoxin] + H2O = (2E)-4-hydroxy-3-methylbut-2-enyl diphosphate + 2 reduced [2Fe-2S]-[ferredoxin] + 2 H(+) [RHEA:24488]
  dimethylallyl diphosphate + 2 oxidized [2Fe-2S]-[ferredoxin] + H2O = (2E)-4-hydroxy-3-methylbut-2-enyl diphosphate + 2 reduced [2Fe-2S]-[ferredoxin] + 2 H(+) [RHEA:24825]

Pathway: dimethylallyl diphosphate biosynthesis (isoprenoid biosynthesis) in Prevotella multiformis DSM 16608.
